A KEGG organism pathway
Organism: Pseudomonas chlororaphis PA23 (Prokaryotes > Bacteria > other Gammaproteobacteria > Pseudomonas)
Derived from the reference map by orthology, which does not show that the pathway is active here.

[Reaction sequence 1 (genes listed for only part of it)]
1) Triacylglycerol => 1,2-Diacyl-sn-glycerol. Triacylglycerol + H2O <=> 1,2-Diacyl-sn-glycerol + Fatty acid (R02250, EC 3.1.1.3). Catalysed by triacylglycerol lipase: EY04_02420.
2) 1,2-Diacyl-sn-glycerol => 1-Acylglycerol. 1,2-Diacyl-sn-glycerol + H2O <=> 1-Acylglycerol + Fatty acid (R02687, EC 3.1.1.3). Catalysed by triacylglycerol lipase: EY04_02420.
3) 1-Acylglycerol => Glycerol. Reaction R01351. No gene is listed for this step.

[Further reactions]
sn-Glycerol 3-phosphate => 1-Acyl-sn-glycerol 3-phosphate. sn-Glycerol 3-phosphate + Acyl-CoA <=> 1-Acyl-sn-glycerol 3-phosphate + CoA (R00851, EC 2.3.1.15). Catalysed by glycerol-3-phosphate O-acyltransferase: EY04_05140.
1-Acyl-sn-glycerol 3-phosphate => Phosphatidate. Phosphatidate + CoA <=> 1-Acyl-sn-glycerol 3-phosphate + Acyl-CoA (R02241, EC 2.3.1.51). Catalysed by 1-acyl-sn-glycerol-3-phosphate acyltransferase: EY04_08820, EY04_29435.
Glycerol => sn-Glycerol 3-phosphate. ATP + Glycerol <=> ADP + sn-Glycerol 3-phosphate (R00847, EC 2.7.1.30). Catalysed by glycerol kinase: glpK (EY04_24815).
Acyl phosphate + sn-Glycerol 3-phosphate => 1-Acyl-sn-glycerol 3-phosphate. Acyl phosphate + sn-Glycerol 3-phosphate <=> 1-Acyl-sn-glycerol 3-phosphate + Orthophosphate (R12241, EC 2.3.1.275). Catalysed by acyl phosphate:glycerol-3-phosphate acyltransferase: EY04_32295.
1,2-Diacyl-sn-glycerol => Phosphatidate. ATP + 1,2-Diacyl-sn-glycerol <=> ADP + Phosphatidate (R02240, EC 2.7.1.107). Catalysed by diacylglycerol kinase (ATP): EY04_05640.
Glycerone => Glycerone phosphate. Phosphoenolpyruvate + Glycerone <=> Pyruvate + Glycerone phosphate (R01012, EC 2.7.1.121). Catalysed by phosphoenolpyruvate---glycerone phosphotransferase subunit DhaK: EY04_18740; phosphoenolpyruvate---glycerone phosphotransferase subunit DhaL: EY04_18745.
D-Glyceraldehyde <=> D-Glycerate. D-Glyceraldehyde + NAD+ + H2O <=> D-Glycerate + NADH + H+ (R01752, EC 1.2.1.3). Catalysed by aldehyde dehydrogenase (NAD+): EY04_12280, EY04_15915.
D-Glycerate => 2-Phospho-D-glycerate. D-Glycerate + ATP <=> 2-Phospho-D-glycerate + ADP (R08572, EC 2.7.1.165). Catalysed by glycerate 2-kinase: EY04_16770; glycerate 2-kinase: EY04_07995.
Glycerol <=> D-Glyceraldehyde. Glycerol + NADP+ <=> D-Glyceraldehyde + NADPH + H+ (R01041, EC 1.1.1.2). Catalysed by alcohol dehydrogenase (NADP+): EY04_08720, EY04_17925.
Acyl-[acyl-carrier protein] => Acyl phosphate. Acyl-[acyl-carrier protein] + Orthophosphate <=> Acyl phosphate + Acyl-carrier protein (R12240, EC 2.3.1.274). Catalysed by phosphate acyltransferase: EY04_08565.

Name of this pathway: Glycerolipid metabolism - Pseudomonas chlororaphis PA23
KEGG pathway pch00561
Class: Metabolism > Lipid metabolism
